One subsystem of AGORA2 Anaerostipes hadrus ERR1022288, a genome-scale metabolic model of Anaerostipes hadrus ERR1022288, version 2.01: 166 reactions and 23 genes (part 2 of 2).

91. anteisoheptadecanoyl-1-acylglycerol-3-phosphate O-acyltransferase, EC 2.3.1.51
   1-anteisoheptadecanoyl-sn-glycerol 3-phosphate (14-methyl-hexadecanoyl, anteiso-C17) + fa12coa,Anteiso-C17:0 CoA Anteisoheptadecanoyl-CoA => CoA + 1,2-dianteisoheptadecanoyl-sn-glycerol 3-phosphate (14-methyl-hexadecanoyl, anteiso-C17)  (cytosol)
   Genes: ERR1022288.contigs.RAST.CDS.2321

92. anteisoheptadecanoyl-phosphatidate cytidylyltransferase, EC 2.7.7.41
   CTP + H+ + 1,2-dianteisoheptadecanoyl-sn-glycerol 3-phosphate (14-methyl-hexadecanoyl, anteiso-C17) => CDP-1,2-dianteisoheptadecanoylglycerol (14-methyl-hexadecanoyl, anteiso-C17) + Diphosphate  (cytosol)
   Genes: ERR1022288.contigs.RAST.CDS.1090

93. anteisoheptadecanoyl-CDPdiacylglycerolsn-glycerol-3-phosphate 3-phosphatidyltransferase, EC 2.7.8.5
   CDP-1,2-dianteisoheptadecanoylglycerol (14-methyl-hexadecanoyl, anteiso-C17) + Glycerol 3-phosphate => CMP + H+ + Phosphatidylglycerophosphate (14-methyl-hexadecanoyl, anteiso-C17)  (cytosol)
   Genes: ERR1022288.contigs.RAST.CDS.727

94. anteisoheptadecanoyl-Phosphatidylglycerophosphate phosphohydrolase, EC 3.1.3.27
   H2O + Phosphatidylglycerophosphate (14-methyl-hexadecanoyl, anteiso-C17) => Phosphatidylglycerol (14-methyl-hexadecanoyl, anteiso-C17) + phosphate  (cytosol)
   Genes: ERR1022288.contigs.RAST.CDS.928

95. anteisoheptadecanoyl-CDPdiacylglycerol-serine O-phosphatidyltransferase, EC 2.7.8.8
   CDP-1,2-dianteisoheptadecanoylglycerol (14-methyl-hexadecanoyl, anteiso-C17) + L-serine => CMP + H+ + Phosphatidylserine (14-methyl-hexadecanoyl, anteiso-C17)  (cytosol)
   Genes: ERR1022288.contigs.RAST.CDS.1659

96. anteisoheptadecanoyl-phosphatidylserine decarboxylase, EC 4.1.1.65
   H+ + Phosphatidylserine (14-methyl-hexadecanoyl, anteiso-C17) => CO2 + Phosphatidylethanolamine (14-methyl-hexadecanoyl, anteiso-C17)  (cytosol)
   Genes: ERR1022288.contigs.RAST.CDS.1658

97. isotetradecanoyl-glycerol-3-phosphate O-acyltransferase, EC 2.3.1.15
   Glycerol 3-phosphate + H+ + fa1coa,Iso-C14:0 CoA Isotetradecanoyl-CoA => 1-isotetradecanoyl-sn-glycerol 3-phosphate (12-methyl-tridecanoyl, iso-C14) + CoA  (cytosol)
   Genes: ERR1022288.contigs.RAST.CDS.339 and ERR1022288.contigs.RAST.CDS.1259

98. isotetradecanoyl-1-acylglycerol-3-phosphate O-acyltransferase, EC 2.3.1.51
   1-isotetradecanoyl-sn-glycerol 3-phosphate (12-methyl-tridecanoyl, iso-C14) + fa1coa,Iso-C14:0 CoA Isotetradecanoyl-CoA => CoA + H+ + 1,2-diisotetradecanoyl-sn-glycerol 3-phosphate (12-methyl-tridecanoyl, iso-C14)  (cytosol)
   Genes: ERR1022288.contigs.RAST.CDS.2321

99. isotetradecanoyl-phosphatidate cytidylyltransferase, EC 2.7.7.41
   CTP + H+ + 1,2-diisotetradecanoyl-sn-glycerol 3-phosphate (12-methyl-tridecanoyl, iso-C14) => CDP-1,2-diisotetradecanoylglycerol (12-methyl-tridecanoyl, iso-C14) + Diphosphate  (cytosol)
   Genes: ERR1022288.contigs.RAST.CDS.1090

100. isotetradecanoyl-CDPdiacylglycerolsn-glycerol-3-phosphate 3-phosphatidyltransferase, EC 2.7.8.5
   CDP-1,2-diisotetradecanoylglycerol (12-methyl-tridecanoyl, iso-C14) + Glycerol 3-phosphate => CMP + H+ + Phosphatidylglycerophosphate (12-methyltridecanoyl, iso-C14)  (cytosol)
   Genes: ERR1022288.contigs.RAST.CDS.727

101. isotetradecanoyl-Phosphatidylglycerophosphate phosphohydrolase, EC 3.1.3.27
   H2O + Phosphatidylglycerophosphate (12-methyltridecanoyl, iso-C14) => Phosphatidylglycerol (12-methyltridecanoyl, iso-C14) + phosphate  (cytosol)
   Genes: ERR1022288.contigs.RAST.CDS.928

102. isotetradecanoyl-CDPdiacylglycerol-serine O-phosphatidyltransferase, EC 2.7.8.8
   CDP-1,2-diisotetradecanoylglycerol (12-methyl-tridecanoyl, iso-C14) + L-serine => CMP + H+ + Phosphatidylserine (12-methyl-tridecanoyl, iso-C14)  (cytosol)
   Genes: ERR1022288.contigs.RAST.CDS.1659

103. isotetradecanoyl-phosphatidylserine decarboxylase, EC 4.1.1.65
   H+ + Phosphatidylserine (12-methyl-tridecanoyl, iso-C14) => CO2 + Phosphatidylethanolamine (12-methyl-tridecanoyl, iso-C14)  (cytosol)
   Genes: ERR1022288.contigs.RAST.CDS.1658

104. isopentadecanoyl-glycerol-3-phosphate O-acyltransferase, EC 2.3.1.15
   Glycerol 3-phosphate + H+ + fa3coa,Iso-C15:0 CoA Isopentadecanoyl-CoA => 1-isopentadecanoyl-sn-glycerol 3-phosphate (13-methyl-tetradecanoyl, iso-C15) + CoA  (cytosol)
   Genes: ERR1022288.contigs.RAST.CDS.339 and ERR1022288.contigs.RAST.CDS.1259

105. isopentadecanoyl-1-acylglycerol-3-phosphate O-acyltransferase, EC 2.3.1.51
   1-isopentadecanoyl-sn-glycerol 3-phosphate (13-methyl-tetradecanoyl, iso-C15) + fa3coa,Iso-C15:0 CoA Isopentadecanoyl-CoA => CoA + H+ + 1,2-diisopentadecanoyl-sn-glycerol 3-phosphate (13-methyl-tetradecanoyl, iso-C15)  (cytosol)
   Genes: ERR1022288.contigs.RAST.CDS.2321

106. isopentadecanoyl-phosphatidate cytidylyltransferase, EC 2.7.7.41
   CTP + H+ + 1,2-diisopentadecanoyl-sn-glycerol 3-phosphate (13-methyl-tetradecanoyl, iso-C15) => CDP-1,2-diisopentadecanoylglycerol (13-methyl-tetradecanoyl, iso-C15) + Diphosphate  (cytosol)
   Genes: ERR1022288.contigs.RAST.CDS.1090

107. isopentadecanoyl-CDPdiacylglycerolsn-glycerol-3-phosphate 3-phosphatidyltransferase, EC 2.7.8.5
   CDP-1,2-diisopentadecanoylglycerol (13-methyl-tetradecanoyl, iso-C15) + Glycerol 3-phosphate => CMP + H+ + Phosphatidylglycerophosphate (13-methyltetradecanoyl, iso-C15)  (cytosol)
   Genes: ERR1022288.contigs.RAST.CDS.727

108. isopentadecanoyl-Phosphatidylglycerophosphate phosphohydrolase, EC 3.1.3.27
   H2O + Phosphatidylglycerophosphate (13-methyltetradecanoyl, iso-C15) => Phosphatidylglycerol (13-methyltetradecanoyl, iso-C15) + phosphate  (cytosol)
   Genes: ERR1022288.contigs.RAST.CDS.928

109. isopentadecanoyl-CDPdiacylglycerol-serine O-phosphatidyltransferase, EC 2.7.8.8
   CDP-1,2-diisopentadecanoylglycerol (13-methyl-tetradecanoyl, iso-C15) + L-serine => CMP + H+ + Phosphatidylserine (13-methyl-tetradecanoyl, iso-C15)  (cytosol)
   Genes: ERR1022288.contigs.RAST.CDS.1659

110. isopentadecanoyl-phosphatidylserine decarboxylase, EC 4.1.1.65
   H+ + Phosphatidylserine (13-methyl-tetradecanoyl, iso-C15) => CO2 + Phosphatidylethanolamine (13-methyl-tetradecanoyl, iso-C15)  (cytosol)
   Genes: ERR1022288.contigs.RAST.CDS.1658

111. isohexadecanoyl-glycerol-3-phosphate O-acyltransferase, EC 2.3.1.15
   Glycerol 3-phosphate + H+ + fa6coa,Iso-C16:0 CoA Isohexadecanoyl-CoA => 1-isohexadecanoyl-sn-glycerol 3-phosphate (14-methyl-pentadecanoyl, iso-C16) + CoA  (cytosol)
   Genes: ERR1022288.contigs.RAST.CDS.339 and ERR1022288.contigs.RAST.CDS.1259

112. isohexadecanoyl-1-acylglycerol-3-phosphate O-acyltransferase, EC 2.3.1.51
   1-isohexadecanoyl-sn-glycerol 3-phosphate (14-methyl-pentadecanoyl, iso-C16) + fa6coa,Iso-C16:0 CoA Isohexadecanoyl-CoA => CoA + H+ + 1,2-diisohexadecanoyl-sn-glycerol 3-phosphate (14-methyl-pentadecanoyl, iso-C16)  (cytosol)
   Genes: ERR1022288.contigs.RAST.CDS.2321

113. isohexadecanoyl-phosphatidate cytidylyltransferase, EC 2.7.7.41
   CTP + H+ + 1,2-diisohexadecanoyl-sn-glycerol 3-phosphate (14-methyl-pentadecanoyl, iso-C16) => CDP-1,2-diisohexadecanoylglycerol (14-methyl-pentadecanoyl, iso-C16) + Diphosphate  (cytosol)
   Genes: ERR1022288.contigs.RAST.CDS.1090

114. isohexadecanoyl-CDPdiacylglycerolsn-glycerol-3-phosphate 3-phosphatidyltransferase, EC 2.7.8.5
   CDP-1,2-diisohexadecanoylglycerol (14-methyl-pentadecanoyl, iso-C16) + Glycerol 3-phosphate => CMP + H+ + Phosphatidylglycerophosphate (14-methylpentadecanoyl, iso-C16)  (cytosol)
   Genes: ERR1022288.contigs.RAST.CDS.727

115. isohexadecanoyl-Phosphatidylglycerophosphate phosphohydrolase, EC 3.1.3.27
   H2O + Phosphatidylglycerophosphate (14-methylpentadecanoyl, iso-C16) => Phosphatidylglycerol (14-methylpentadecanoyl, iso-C16) + phosphate  (cytosol)
   Genes: ERR1022288.contigs.RAST.CDS.928

116. isohexadecanoyl-CDPdiacylglycerol-serine O-phosphatidyltransferase, EC 2.7.8.8
   CDP-1,2-diisohexadecanoylglycerol (14-methyl-pentadecanoyl, iso-C16) + L-serine => CMP + H+ + Phosphatidylserine (14-methyl-pentadecanoyl, iso-C16)  (cytosol)
   Genes: ERR1022288.contigs.RAST.CDS.1659

117. isohexadecanoyl-phosphatidylserine decarboxylase, EC 4.1.1.65
   H+ + Phosphatidylserine (14-methyl-pentadecanoyl, iso-C16) => CO2 + Phosphatidylethanolamine (14-methyl-pentadecanoyl, iso-C16)  (cytosol)
   Genes: ERR1022288.contigs.RAST.CDS.1658

118. isoheptadecanoyl-glycerol-3-phosphate O-acyltransferase, EC 2.3.1.15
   Glycerol 3-phosphate + fa11coa, Iso-C17:0 CoA Isoheptadecanoyl-CoA => 1-isoheptadecanoyl-sn-glycerol 3-phosphate (15-methyl-hexadecanoyl, iso-C17) + CoA  (cytosol)
   Genes: ERR1022288.contigs.RAST.CDS.1259 and ERR1022288.contigs.RAST.CDS.339

119. isoheptadecanoyl-1-acylglycerol-3-phosphate O-acyltransferase, EC 2.3.1.51
   1-isoheptadecanoyl-sn-glycerol 3-phosphate (15-methyl-hexadecanoyl, iso-C17) + fa11coa, Iso-C17:0 CoA Isoheptadecanoyl-CoA => CoA + 1,2-diisoheptadecanoyl-sn-glycerol 3-phosphate (15-methyl-hexadecanoyl, iso-C17)  (cytosol)
   Genes: ERR1022288.contigs.RAST.CDS.2321

120. isoheptadecanoyl-phosphatidate cytidylyltransferase, EC 2.7.7.41
   CTP + H+ + 1,2-diisoheptadecanoyl-sn-glycerol 3-phosphate (15-methyl-hexadecanoyl, iso-C17) => CDP-1,2-diisoheptadecanoylglycerol (15-methyl-hexadecanoyl, iso-C17) + Diphosphate  (cytosol)
   Genes: ERR1022288.contigs.RAST.CDS.1090

121. isoheptadecanoyl-CDPdiacylglycerolsn-glycerol-3-phosphate 3-phosphatidyltransferase, EC 2.7.8.5
   CDP-1,2-diisoheptadecanoylglycerol (15-methyl-hexadecanoyl, iso-C17) + Glycerol 3-phosphate => CMP + H+ + Phosphatidylglycerophosphate (15-methyl-hexadecanoyl, iso-C17)  (cytosol)
   Genes: ERR1022288.contigs.RAST.CDS.727

122. isoheptadecanoyl-Phosphatidylglycerophosphate phosphohydrolase, EC 3.1.3.27
   H2O + Phosphatidylglycerophosphate (15-methyl-hexadecanoyl, iso-C17) => Phosphatidylglycerol (15-methyl-hexadecanoyl, iso-C17) + phosphate  (cytosol)
   Genes: ERR1022288.contigs.RAST.CDS.928

123. isoheptadecanoyl-CDPdiacylglycerol-serine O-phosphatidyltransferase, EC 2.7.8.8
   CDP-1,2-diisoheptadecanoylglycerol (15-methyl-hexadecanoyl, iso-C17) + L-serine => CMP + H+ + Phosphatidylserine (15-methyl-hexadecanoyl, iso-C17)  (cytosol)
   Genes: ERR1022288.contigs.RAST.CDS.1659

124. isoheptadecanoyl-phosphatidylserine decarboxylase, EC 4.1.1.65
   H+ + Phosphatidylserine (15-methyl-hexadecanoyl, iso-C17) => CO2 + Phosphatidylethanolamine (15-methyl-hexadecanoyl, iso-C17)  (cytosol)
   Genes: ERR1022288.contigs.RAST.CDS.1658

125. glycerol-3-phosphate cytidylyltransferase, EC 2.7.7.39
   CTP + Glycerol 3-phosphate + H+ => CDPglycerol + Diphosphate  (cytosol)
   Genes: ERR1022288.contigs.RAST.CDS.2349

126. glycerol-3-phosphate dehydrogenase (NADP), EC 1.1.1.94
   Glycerol 3-phosphate + NADP+ => Dihydroxyacetone phosphate + H+ + NADPH  (cytosol)
   Genes: ERR1022288.contigs.RAST.CDS.340 or ERR1022288.contigs.RAST.CDS.1924

127. Phosphatidylserine syntase (n-C14:0), EC 2.7.8.8
   CDP-1,2-ditetradecanoylglycerol + L-serine => CMP + H+ + phosphatidylserine (ditetradecanoyl, n-C14:0)  (cytosol)
   Genes: ERR1022288.contigs.RAST.CDS.1659

128. Phosphatidylserine decarboxylase (n-C14:0), EC 4.1.1.65
   H+ + phosphatidylserine (ditetradecanoyl, n-C14:0) => CO2 + phosphatidylethanolamine (ditetradecanoyl, n-C14:0)  (cytosol)
   Genes: ERR1022288.contigs.RAST.CDS.1658

129. Glycerophosphodiester Phosphodiesterase (Glycerophosphocholine), EC 3.1.4.2, 3.1.4.46
   sn-Glycero-3-phosphocholine + H2O => Choline + Glycerol 3-phosphate + H+  (cytosol)
   Genes: ERR1022288.contigs.RAST.CDS.2055 or ERR1022288.contigs.RAST.CDS.2011

130. Lysophospholipase L1 (2-acylglycerophosphoethanolamine, n-C12:0), EC 3.1.1.5
   1-Acyl-sn-glycero-3-phosphoethanolamine (n-C12:0) + H2O => laurate + sn-Glycero-3-phosphoethanolamine + H+  (cytosol)
   Genes: ERR1022288.contigs.RAST.CDS.153 or ERR1022288.contigs.RAST.CDS.307

131. Glycerophosphodiester phosphodiesterase (Glycerophosphoethanolamine), EC 3.1.4.46
   sn-Glycero-3-phosphoethanolamine + H2O => Ethanolamine + Glycerol 3-phosphate + H+  (cytosol)
   Genes: ERR1022288.contigs.RAST.CDS.2011 or ERR1022288.contigs.RAST.CDS.2055

132. Lysophospholipase L1 (2-acylglycerophosphoethanolamine, n-C14:0), EC 3.1.1.5
   1-Acyl-sn-glycero-3-phosphoethanolamine (n-C14:0) + H2O => sn-Glycero-3-phosphoethanolamine + H+ + tetradecanoate (n-C14:0)  (cytosol)
   Genes: ERR1022288.contigs.RAST.CDS.307 or ERR1022288.contigs.RAST.CDS.153

133. Lysophospholipase L1 (2-acylglycerophosphoethanolamine, n-C14:1), EC 3.1.1.5
   1-Acyl-sn-glycero-3-phosphoethanolamine (n-C14:1) + H2O => sn-Glycero-3-phosphoethanolamine + H+ + tetradecenoate (n-C14:1)  (cytosol)
   Genes: ERR1022288.contigs.RAST.CDS.153 or ERR1022288.contigs.RAST.CDS.307

134. Lysophospholipase L1 (2-acylglycerophosphoethanolamine, n-C16:0), EC 3.1.1.5
   1-Acyl-sn-glycero-3-phosphoethanolamine (n-C16:0) + H2O => sn-Glycero-3-phosphoethanolamine + H+ + Hexadecanoate (n-C16:0)  (cytosol)
   Genes: ERR1022288.contigs.RAST.CDS.307 or ERR1022288.contigs.RAST.CDS.153

135. Lysophospholipase L1 (2-acylglycerophosphoethanolamine, n-C16:1), EC 3.1.1.5
   1-Acyl-sn-glycero-3-phosphoethanolamine (n-C16:1) + H2O => sn-Glycero-3-phosphoethanolamine + H+ + Hexadecenoate (n-C16:1)  (cytosol)
   Genes: ERR1022288.contigs.RAST.CDS.307 or ERR1022288.contigs.RAST.CDS.153

136. Lysophospholipase L1 (2-acylglycerophosphoethanolamine, n-C18:0), EC 3.1.1.5
   1-Acyl-sn-glycero-3-phosphoethanolamine (n-C18:0) + H2O => sn-Glycero-3-phosphoethanolamine + H+ + octadecanoate (n-C18:0)  (cytosol)
   Genes: ERR1022288.contigs.RAST.CDS.153 or ERR1022288.contigs.RAST.CDS.307

137. Lysophospholipase L1 (2-acylglycerophosphoethanolamine, n-C18:1), EC 3.1.1.5
   1-Acyl-sn-glycero-3-phosphoethanolamine (n-C18:1) + H2O => sn-Glycero-3-phosphoethanolamine + H+ + octadecenoate (n-C18:1)  (cytosol)
   Genes: ERR1022288.contigs.RAST.CDS.307 or ERR1022288.contigs.RAST.CDS.153

138. Lysophospholipase L1 (2-acylglycerophosphoglycerol, n-C12:0), EC 3.1.1.5
   1-Acyl-sn-glycero-3-phosphoglycerol (n-C12:0) + H2O => laurate + Glycerophosphoglycerol + H+  (cytosol)
   Genes: ERR1022288.contigs.RAST.CDS.307 or ERR1022288.contigs.RAST.CDS.153

139. Glycerophosphodiester phosphodiesterase (Glycerophosphoglycerol), EC 3.1.4.46
   Glycerophosphoglycerol + H2O => Glycerol 3-phosphate + Glycerol + H+  (cytosol)
   Genes: ERR1022288.contigs.RAST.CDS.2011 or ERR1022288.contigs.RAST.CDS.2055

140. Lysophospholipase L1 (2-acylglycerophosphoglycerol, n-C14:0), EC 3.1.1.5
   1-Acyl-sn-glycero-3-phosphoglycerol (n-C14:0) + H2O => Glycerophosphoglycerol + H+ + tetradecanoate (n-C14:0)  (cytosol)
   Genes: ERR1022288.contigs.RAST.CDS.153 or ERR1022288.contigs.RAST.CDS.307

141. Lysophospholipase L1 (2-acylglycerophosphoglycerol, n-C14:1), EC 3.1.1.5
   1-Acyl-sn-glycero-3-phosphoglycerol (n-C14:1) + H2O => Glycerophosphoglycerol + H+ + tetradecenoate (n-C14:1)  (cytosol)
   Genes: ERR1022288.contigs.RAST.CDS.153 or ERR1022288.contigs.RAST.CDS.307

142. Lysophospholipase L1 (2-acylglycerophosphoglycerol, n-C16:0), EC 3.1.1.5
   1-Acyl-sn-glycero-3-phosphoglycerol (n-C16:0) + H2O => Glycerophosphoglycerol + H+ + Hexadecanoate (n-C16:0)  (cytosol)
   Genes: ERR1022288.contigs.RAST.CDS.153 or ERR1022288.contigs.RAST.CDS.307

143. Lysophospholipase L1 (2-acylglycerophosphoglycerol, n-C16:1), EC 3.1.1.5
   1-Acyl-sn-glycero-3-phosphoglycerol (n-C16:1) + H2O => Glycerophosphoglycerol + H+ + Hexadecenoate (n-C16:1)  (cytosol)
   Genes: ERR1022288.contigs.RAST.CDS.153 or ERR1022288.contigs.RAST.CDS.307

144. Lysophospholipase L1 (2-acylglycerophosphoglycerol, n-C18:0), EC 3.1.1.5
   1-Acyl-sn-glycero-3-phosphoglycerol (n-C18:0) + H2O => Glycerophosphoglycerol + H+ + octadecanoate (n-C18:0)  (cytosol)
   Genes: ERR1022288.contigs.RAST.CDS.153 or ERR1022288.contigs.RAST.CDS.307

145. Lysophospholipase L1 (2-acylglycerophosphoglycerol, n-C18:1), EC 3.1.1.5
   1-Acyl-sn-glycero-3-phosphoglycerol (n-C18:1) + H2O => Glycerophosphoglycerol + H+ + octadecenoate (n-C18:1)  (cytosol)
   Genes: ERR1022288.contigs.RAST.CDS.307 or ERR1022288.contigs.RAST.CDS.153

146. Lysophospholipase L2 (2-acylglycerophosphotidate, n-C12:0), EC 3.1.1.5
   2-dodecanoyl-sn-glycerol 3-phosphate + H2O => laurate + Glycerol 3-phosphate + 2 H+  (cytosol)
   Genes: ERR1022288.contigs.RAST.CDS.307 or ERR1022288.contigs.RAST.CDS.153

147. Lysophospholipase L2 (2-acylglycerophosphotidate, n-C14:0), EC 3.1.1.5
   2-tetradecanoyl-sn-glycerol 3-phosphate + H2O => Glycerol 3-phosphate + 2 H+ + tetradecanoate (n-C14:0)  (cytosol)
   Genes: ERR1022288.contigs.RAST.CDS.153 or ERR1022288.contigs.RAST.CDS.307

148. Lysophospholipase L2 (2-acylglycerophosphotidate, n-C14:1), EC 3.1.1.5
   2-tetradec-7-enoyl-sn-glycerol 3-phosphate + H2O => Glycerol 3-phosphate + 2 H+ + tetradecenoate (n-C14:1)  (cytosol)
   Genes: ERR1022288.contigs.RAST.CDS.307 or ERR1022288.contigs.RAST.CDS.153

149. Lysophospholipase L2 (2-acylglycerophosphotidate, n-C16:0), EC 3.1.1.5
   2-hexadecanoyl-sn-glycerol 3-phosphate + H2O => Glycerol 3-phosphate + 2 H+ + Hexadecanoate (n-C16:0)  (cytosol)
   Genes: ERR1022288.contigs.RAST.CDS.153 or ERR1022288.contigs.RAST.CDS.307

150. Lysophospholipase L2 (2-acylglycerophosphotidate, n-C16:1), EC 3.1.1.5
   2-hexadec-9-enoyl-sn-glycerol 3-phosphate + H2O => Glycerol 3-phosphate + 2 H+ + Hexadecenoate (n-C16:1)  (cytosol)
   Genes: ERR1022288.contigs.RAST.CDS.153 or ERR1022288.contigs.RAST.CDS.307

151. Lysophospholipase L2 (2-acylglycerophosphotidate, n-C18:0), EC 3.1.1.5
   2-octadecanoyl-sn-glycerol 3-phosphate + H2O => Glycerol 3-phosphate + 2 H+ + octadecanoate (n-C18:0)  (cytosol)
   Genes: ERR1022288.contigs.RAST.CDS.307 or ERR1022288.contigs.RAST.CDS.153

152. Lysophospholipase L2 (2-acylglycerophosphotidate, n-C18:1), EC 3.1.1.5
   2-octadec-11-enoyl-sn-glycerol 3-phosphate + H2O => Glycerol 3-phosphate + 2 H+ + octadecenoate (n-C18:1)  (cytosol)
   Genes: ERR1022288.contigs.RAST.CDS.307 or ERR1022288.contigs.RAST.CDS.153

153. Lysophospholipase L2 (2-acylglycerophosphoethanolamine, n-C12:0), EC 3.1.1.5
   2-Acyl-sn-glycero-3-phosphoethanolamine (n-C12:0) + H2O => laurate + sn-Glycero-3-phosphoethanolamine + H+  (cytosol)
   Genes: ERR1022288.contigs.RAST.CDS.307 or ERR1022288.contigs.RAST.CDS.153

154. Lysophospholipase L2 (2-acylglycerophosphoethanolamine, n-C14:0), EC 3.1.1.5
   2-Acyl-sn-glycero-3-phosphoethanolamine (n-C14:0) + H2O => sn-Glycero-3-phosphoethanolamine + H+ + tetradecanoate (n-C14:0)  (cytosol)
   Genes: ERR1022288.contigs.RAST.CDS.307 or ERR1022288.contigs.RAST.CDS.153

155. Lysophospholipase L2 (2-acylglycerophosphoethanolamine, n-C14:1), EC 3.1.1.5
   2-Acyl-sn-glycero-3-phosphoethanolamine (n-C14:1) + H2O => sn-Glycero-3-phosphoethanolamine + H+ + tetradecenoate (n-C14:1)  (cytosol)
   Genes: ERR1022288.contigs.RAST.CDS.307 or ERR1022288.contigs.RAST.CDS.153

156. Lysophospholipase L2 (2-acylglycerophosphoethanolamine, n-C16:0), EC 3.1.1.5
   2-Acyl-sn-glycero-3-phosphoethanolamine (n-C16:0) + H2O => sn-Glycero-3-phosphoethanolamine + H+ + Hexadecanoate (n-C16:0)  (cytosol)
   Genes: ERR1022288.contigs.RAST.CDS.307 or ERR1022288.contigs.RAST.CDS.153

157. Lysophospholipase L2 (2-acylglycerophosphoethanolamine, n-C16:1), EC 3.1.1.5
   2-Acyl-sn-glycero-3-phosphoethanolamine (n-C16:1) + H2O => sn-Glycero-3-phosphoethanolamine + H+ + Hexadecenoate (n-C16:1)  (cytosol)
   Genes: ERR1022288.contigs.RAST.CDS.307 or ERR1022288.contigs.RAST.CDS.153

158. Lysophospholipase L2 (2-acylglycerophosphoethanolamine, n-C18:0), EC 3.1.1.5
   2-Acyl-sn-glycero-3-phosphoethanolamine (n-C18:0) + H2O => sn-Glycero-3-phosphoethanolamine + H+ + octadecanoate (n-C18:0)  (cytosol)
   Genes: ERR1022288.contigs.RAST.CDS.307 or ERR1022288.contigs.RAST.CDS.153

159. Lysophospholipase L2 (2-acylglycerophosphoethanolamine, n-C18:1), EC 3.1.1.5
   2-Acyl-sn-glycero-3-phosphoethanolamine (n-C18:1) + H2O => sn-Glycero-3-phosphoethanolamine + H+ + octadecenoate (n-C18:1)  (cytosol)
   Genes: ERR1022288.contigs.RAST.CDS.153 or ERR1022288.contigs.RAST.CDS.307

160. Lysophospholipase L2 (2-acylglycerophosphoglycerol, n-C12:0), EC 3.1.1.5
   2-Acyl-sn-glycero-3-phosphoglycerol (n-C12:0) + H2O => laurate + Glycerophosphoglycerol + H+  (cytosol)
   Genes: ERR1022288.contigs.RAST.CDS.153 or ERR1022288.contigs.RAST.CDS.307

161. Lysophospholipase L2 (2-acylglycerophosphoglycerol, n-C14:0), EC 3.1.1.5
   2-Acyl-sn-glycero-3-phosphoglycerol (n-C14:0) + H2O => Glycerophosphoglycerol + H+ + tetradecanoate (n-C14:0)  (cytosol)
   Genes: ERR1022288.contigs.RAST.CDS.307 or ERR1022288.contigs.RAST.CDS.153

162. Lysophospholipase L2 (2-acylglycerophosphoglycerol, n-C14:1), EC 3.1.1.5
   2-Acyl-sn-glycero-3-phosphoglycerol (n-C14:1) + H2O => Glycerophosphoglycerol + H+ + tetradecenoate (n-C14:1)  (cytosol)
   Genes: ERR1022288.contigs.RAST.CDS.307 or ERR1022288.contigs.RAST.CDS.153

163. Lysophospholipase L2 (2-acylglycerophosphoglycerol, n-C16:0), EC 3.1.1.5
   2-Acyl-sn-glycero-3-phosphoglycerol (n-C16:0) + H2O => Glycerophosphoglycerol + H+ + Hexadecanoate (n-C16:0)  (cytosol)
   Genes: ERR1022288.contigs.RAST.CDS.307 or ERR1022288.contigs.RAST.CDS.153

164. Lysophospholipase L2 (2-acylglycerophosphoglycerol, n-C16:1), EC 3.1.1.5
   2-Acyl-sn-glycero-3-phosphoglycerol (n-C16:1) + H2O => Glycerophosphoglycerol + H+ + Hexadecenoate (n-C16:1)  (cytosol)
   Genes: ERR1022288.contigs.RAST.CDS.153 or ERR1022288.contigs.RAST.CDS.307

165. Lysophospholipase L2 (2-acylglycerophosphoglycerol, n-C18:0), EC 3.1.1.5
   2-Acyl-sn-glycero-3-phosphoglycerol (n-C18:0) + H2O => Glycerophosphoglycerol + H+ + octadecanoate (n-C18:0)  (cytosol)
   Genes: ERR1022288.contigs.RAST.CDS.307 or ERR1022288.contigs.RAST.CDS.153

166. Lysophospholipase L2 (2-acylglycerophosphoglycerol, n-C18:1), EC 3.1.1.5
   2-Acyl-sn-glycero-3-phosphoglycerol (n-C18:1) + H2O => Glycerophosphoglycerol + H+ + octadecenoate (n-C18:1)  (cytosol)
   Genes: ERR1022288.contigs.RAST.CDS.153 or ERR1022288.contigs.RAST.CDS.307

Subsystem: Glycerophospholipid metabolism